# Toluene degradation - Nocardia iowensis
KEGG pathway nie00623
Organism: Nocardia iowensis (Prokaryotes > Bacteria > Actinomycetota > Nocardia)
Derived from the reference map by orthology, which does not show that the pathway is active here.
Class: Metabolism > Xenobiotics biodegradation and metabolism

Reactions:
* Benzaldehyde => Benzoate. Benzaldehyde + NAD+ + H2O <=> Benzoate + NADH + H+ (R01419, EC 1.2.1.28). Catalysed by benzaldehyde dehydrogenase (NAD): KV110_16475.
* 3-Hydroxybenzaldehyde => 3-Hydroxybenzoate. 3-Hydroxybenzaldehyde + NAD+ + H2O <=> 3-Hydroxybenzoate + NADH + H+ (R07667, EC 1.2.1.28). Catalysed by benzaldehyde dehydrogenase (NAD): KV110_16475.
* 4-Hydroxybenzaldehyde => 4-Hydroxybenzoate. 4-Hydroxybenzaldehyde + NAD+ + H2O <=> 4-Hydroxybenzoate + NADH + H+ (R01293, EC 1.2.1.28). Catalysed by benzaldehyde dehydrogenase (NAD): KV110_16475.
* 4-Methylcatechol => 3-Methyl-cis,cis-hexadienedioate. 4-Methylcatechol + Oxygen <=> 3-Methyl-cis,cis-hexadienedioate (R05299, EC 1.13.11.1). Catalysed by catechol 1,2-dioxygenase: KV110_16325.
* 3-Chloro-2-methyldienelactone => 3-Chloro-2-methylmaleylacetate. 3-Chloro-2-methyldienelactone + H2O <=> 3-Chloro-2-methylmaleylacetate (R09220, EC 3.1.1.45). Catalysed by carboxymethylenebutenolidase: KV110_00985, KV110_21170, KV110_21700, KV110_32605.
* 2-Chloro-5-methyl-cis-dienelactone => 2-Chloro-5-methylmaleylacetate. 2-Chloro-5-methyl-cis-dienelactone + H2O <=> 2-Chloro-5-methylmaleylacetate (R09222, EC 3.1.1.45). Catalysed by carboxymethylenebutenolidase: KV110_00985, KV110_21170, KV110_21700, KV110_32605.
